Lipoic acid metabolism - Paracoccus alcaliphilus
KEGG pathway palp00785
Organism: Paracoccus alcaliphilus (Prokaryotes > Bacteria > Alphaproteobacteria > Paracoccus)
Projected from a reference pathway through KEGG orthologs, so not all of it need apply to this organism.
Class: Metabolism > Metabolism of cofactors and vitamins

Pyruvate oxidation, pyruvate => acetyl-CoA (module M00307, complete in this genome)
Step 1: Pyruvate + Thiamin diphosphate => 2-(alpha-Hydroxyethyl)thiamine diphosphate. Pyruvate + Thiamin diphosphate <=> 2-(alpha-Hydroxyethyl)thiamine diphosphate + CO2 (R00014, EC 1.2.4.1). Catalysed by pyruvate dehydrogenase E1 component subunit alpha: pdhA (JHW40_17910); pyruvate dehydrogenase E1 component subunit beta: JHW40_17915; pyruvate dehydrogenase E1 component: aceE (JHW40_04100).
Step 2: 2-(alpha-Hydroxyethyl)thiamine diphosphate + Enzyme N6-(lipoyl)lysine <=> [Dihydrolipoyllysine-residue acetyltransferase] S-acetyldihydrolipoyllysine + Thiamin diphosphate (R03270, EC 1.2.4.1). Catalysed by pyruvate dehydrogenase E1 component subunit alpha: pdhA; pyruvate dehydrogenase E1 component subunit beta: JHW40_17915; pyruvate dehydrogenase E1 component: aceE.
Step 3: [Dihydrolipoyllysine-residue acetyltransferase] S-acetyldihydrolipoyllysine => Acetyl-CoA + Enzyme N6-(dihydrolipoyl)lysine. Acetyl-CoA + Enzyme N6-(dihydrolipoyl)lysine <=> CoA + [Dihydrolipoyllysine-residue acetyltransferase] S-acetyldihydrolipoyllysine (R02569, EC 2.3.1.12). Catalysed by pyruvate dehydrogenase E2 component (dihydrolipoyllysine-residue acetyltransferase): JHW40_04095, JHW40_17920.
- Alternative to steps 1-3: Pyruvate => Acetyl-CoA. Pyruvate + CoA + NAD+ <=> Acetyl-CoA + CO2 + NADH + H+ (R00209, EC 1.2.1.104). Catalysed by pyruvate dehydrogenase E1 component subunit alpha: pdhA; pyruvate dehydrogenase E1 component subunit beta: JHW40_17915; pyruvate dehydrogenase E1 component: aceE; dihydrolipoyl dehydrogenase: lpdA (JHW40_01815), lpdA (JHW40_04090), lpdA (JHW40_06805); pyruvate dehydrogenase E2 component (dihydrolipoyllysine-residue acetyltransferase): JHW40_04095, JHW40_17920.
Step 4: Enzyme N6-(dihydrolipoyl)lysine <=> Enzyme N6-(lipoyl)lysine. Enzyme N6-(dihydrolipoyl)lysine + NAD+ <=> Enzyme N6-(lipoyl)lysine + NADH + H+ (R07618, EC 1.8.1.4). Catalysed by dihydrolipoyl dehydrogenase: lpdA.

Lipoic acid biosynthesis, plants and bacteria, octanoyl-ACP => dihydrolipoyl-E2/H (module M00881, complete in this genome)
Step 1: Octanoyl-[acp] => [Lipoyl-carrier protein E2]-N6-octanoyl-L-lysine. Octanoyl-[acp] + Lipoyl-carrier protein E2 <=> [Lipoyl-carrier protein E2]-N6-octanoyl-L-lysine + Acyl-carrier protein (R12427, EC 2.3.1.181). Catalysed by lipoyl(octanoyl) transferase: lipB (JHW40_07630).
Step 2: [Lipoyl-carrier protein E2]-N6-octanoyl-L-lysine => Enzyme N6-(dihydrolipoyl)lysine. [Lipoyl-carrier protein E2]-N6-octanoyl-L-lysine + [Fe-S] cluster scaffold protein carrying a [4Fe-4S]2+ cluster + 2 S-Adenosyl-L-methionine + 2 Reduced [2Fe-2S] ferredoxin + 8 H+ <=> Enzyme N6-(dihydrolipoyl)lysine + [Fe-S] cluster scaffold protein + 2 Hydrogen sulfide + 4 Fe2+ + 2 L-Methionine + 2 5'-Deoxyadenosine + 2 Oxidized [2Fe-2S] ferredoxin (R12423, EC 2.8.1.8). Catalysed by lipoyl synthase: lipA (JHW40_15215).
Step 3: From the substrate of step 1: Octanoyl-[acp] => [Glycine cleavage system H]-N6-octanoyl-L-lysine. Octanoyl-[acp] + Glycine cleavage system H <=> [Glycine cleavage system H]-N6-octanoyl-L-lysine + Acyl-carrier protein (R12428, EC 2.3.1.181). Catalysed by lipoyl(octanoyl) transferase: lipB.
Step 4: [Glycine cleavage system H]-N6-octanoyl-L-lysine => Dihydrolipoylprotein. [Glycine cleavage system H]-N6-octanoyl-L-lysine + [Fe-S] cluster scaffold protein carrying a [4Fe-4S]2+ cluster + 2 S-Adenosyl-L-methionine + 2 Reduced [2Fe-2S] ferredoxin + 8 H+ <=> Dihydrolipoylprotein + [Fe-S] cluster scaffold protein + 2 Hydrogen sulfide + 4 Fe2+ + 2 L-Methionine + 2 5'-Deoxyadenosine + 2 Oxidized [2Fe-2S] ferredoxin (R12424, EC 2.8.1.8). Catalysed by lipoyl synthase: lipA.

Glycine cleavage system (module M00621, complete in this genome)
Step 1: Glycine + Lipoylprotein <=> [Protein]-S8-aminomethyldihydrolipoyllysine + CO2 (R03425, EC 1.4.4.2). Catalysed by glycine cleavage system P protein (glycine dehydrogenase): gcvP (JHW40_05190).
Step 2: [Protein]-S8-aminomethyldihydrolipoyllysine + Tetrahydrofolate <=> Dihydrolipoylprotein + 5,10-Methylenetetrahydrofolate + Ammonia (R04125, EC 2.1.2.10). Catalysed by glycine cleavage system T protein (aminomethyltransferase): gcvT (JHW40_05200), JHW40_18580, JHW40_18645.
Step 3: Dihydrolipoylprotein <=> Lipoylprotein. Dihydrolipoylprotein + NAD+ <=> Lipoylprotein + NADH + H+ (R03815, EC 1.8.1.4). Catalysed by dihydrolipoyl dehydrogenase: lpdA.
Step 4: From the substrate of step 2: Glycine + Tetrahydrofolate => Ammonia + 5,10-Methylenetetrahydrofolate. Glycine + Tetrahydrofolate + NAD+ <=> 5,10-Methylenetetrahydrofolate + Ammonia + CO2 + NADH + H+ (R01221, EC 1.4.1.27). Catalysed by glycine cleavage system P protein (glycine dehydrogenase): gcvP; dihydrolipoyl dehydrogenase: lpdA; glycine cleavage system T protein (aminomethyltransferase): gcvT, JHW40_18580, JHW40_18645; glycine cleavage system H protein: gcvH (JHW40_05195).

Further reactions
- 2-Oxoglutarate + Thiamin diphosphate => 3-Carboxy-1-hydroxypropyl-ThPP. 2-Oxoglutarate + Thiamin diphosphate <=> 3-Carboxy-1-hydroxypropyl-ThPP + CO2 (R00621, EC 1.2.4.2). Catalysed by 2-oxoglutarate dehydrogenase E1 component: JHW40_01795.
- 3-Carboxy-1-hydroxypropyl-ThPP + Enzyme N6-(lipoyl)lysine <=> [Dihydrolipoyllysine-residue succinyltransferase] S-succinyldihydrolipoyllysine + Thiamin diphosphate (R03316, EC 1.2.4.2). Catalysed by 2-oxoglutarate dehydrogenase E1 component: JHW40_01795.
- [Dihydrolipoyllysine-residue succinyltransferase] S-glutaryldihydrolipoyllysine => Enzyme N6-(dihydrolipoyl)lysine + Glutaryl-CoA. Glutaryl-CoA + Enzyme N6-(dihydrolipoyl)lysine <=> CoA + [Dihydrolipoyllysine-residue succinyltransferase] S-glutaryldihydrolipoyllysine (R02571, EC 2.3.1.61). Catalysed by 2-oxoglutarate dehydrogenase E2 component (dihydrolipoamide succinyltransferase): odhB (JHW40_01800).
- [Dihydrolipoyllysine-residue succinyltransferase] S-succinyldihydrolipoyllysine => Succinyl-CoA + Enzyme N6-(dihydrolipoyl)lysine. Succinyl-CoA + Enzyme N6-(dihydrolipoyl)lysine <=> CoA + [Dihydrolipoyllysine-residue succinyltransferase] S-succinyldihydrolipoyllysine (R02570, EC 2.3.1.61). Catalysed by 2-oxoglutarate dehydrogenase E2 component (dihydrolipoamide succinyltransferase): odhB.

Modules complete in this genome
- Glycine cleavage system (M00621)
- Pyruvate oxidation, pyruvate => acetyl-CoA (M00307)
- Lipoic acid biosynthesis, plants and bacteria, octanoyl-ACP => dihydrolipoyl-E2/H (M00881)
